L-serine biosynthesis I

Organism: Cucumis sativus
Source: CucumberCyc enzyme list, placed on PMN pathways by enzyme name (computationally predicted pathway/genome database)

Reaction steps:
1. 3-phospho-D-glycerate + NAD+ <=> H+ + 3-phosphooxypyruvate + NADH (EC 1.1.1.95; PGLYCDEHYDROG-RXN)
   enzyme: D-3-phosphoglycerate dehydrogenase, encoded by Cucsa.244600, Cucsa.192110
2. L-glutamate + 3-phosphooxypyruvate <=> O-phospho-L-serine + 2-oxoglutarate (EC 2.6.1.52; PSERTRANSAM-RXN)
   enzyme: 3-phosphoserine aminotransferase, encoded by Cucsa.323010
3. O-phospho-L-serine + H2O => L-serine + phosphate (EC 3.1.3.3; RXN0-5114; location: periplasm (sensu Gram-negative Bacteria), cytosol)
   no enzyme is linked to this step in the database

Genes (3): Cucsa.244600, Cucsa.192110, Cucsa.323010

Identifier: SERSYN-PWY
Pathway class: L-serine Biosynthesis
Linked pathways: 3-phospho-D-glycerate -> glycolysis I (from glucose 6-phosphate); L-serine -> L-tryptophan biosynthesis -> glycine biosynthesis I -> L-cysteine biosynthesis I; 3-phospho-D-glycerate -> Glycolysis
Evidence in the reference record: experimental

Summary (from the reference record of this pathway):
Serine biosynthesis in plants proceeds by two pathways, the so called phosphorylated pathway and the glycolate pathway. In the phosphorylated pathway (depicted here), serine is derived from 3-phosphoglycerate, an intermediate of glycolysis. This pathway also operates in bacteria, yeast, and animals. In the glycolate pathway, which is part of photorespiration (photorespiration), serine is derived from glycolate via glycine. The glycolate pathway dominates in the photosynthetic tissues. Most of the serine produced in this pathway continues with the photorespiration pathway and is returned to Calvin cycle via hydroxypyruvate and glycerate. The phosphorylated pathway is thought to contribute to serine biosynthesis in the dark and in non-photosynthetic tissues. Genes of the phosphorylated pathway are upregulated by high salinity, flood and cold. It indicates that the phosphorylated pathway is also important in supplying serine under environmental stresses.
